Nitrogen metabolism in Hyphomicrobium facile DSM 1565
Subsystem of EMBL GEMs Hyphomicrobium facile DSM 1565, a genome-scale metabolic model of Hyphomicrobium facile DSM 1565. It holds 7 reactions and 7 genes.
The model file names no subsystems; reactions are grouped by the subsystem or pathway that their identifiers have in BiGG, VMH, KEGG or MetaCyc, so a group may be only a fragment of its pathway.

reaction | equation | compartment | EC | gene rule | PMID
Agmatine deaminase | Agmatine + H2O -> H+ + Ammonium + N-Carbamoylputrescine | cytosol | 3.5.3.12 | WP_092868817.1 | -
N-carbamoylputrescine amidohydrolase | 2 H+ + 2 H2O + N-Carbamoylputrescine -> Bicarbonate + Ammonium + Putrescine | cytosol | - | WP_092869722.1 | -
GLYCL 2 | CO2 + 5,10-Methylenetetrahydrofolate + NADH + Ammonium -> Glycine + NAD+ + 5,6,7,8-Tetrahydrofolate | cytosol | 2.1.2.10 | WP_092867349.1 or WP_092867810.1 | -
Carboxylic acid dissociation | CO2 + H2O <-> Carbonic acid | cytosol | - | WP_092866082.1 or WP_092868771.1 | -
Nitric oxide dioxygenase | NADH + 2 Nitric oxide + 2 O2 -> H+ + NAD+ + 2 Nitrate | cytosol | 1.14.12.17 | WP_092869304.1 | -
Nitrate reductase (Cytochrome c) periplasmic | 4 H+ [cytosol] + Nitrate [cytosol] + 2 Ferrocytochrome C [cytosol] -> H2O [cytosol] + Nitrite [cytosol] + 2 H+ [periplasm] + 2 Ferricytochrome c [cytosol] | several | - | - | -
Nitric oxide dioxygenase | NADPH + 2 Nitric oxide + 2 O2 -> H+ + NADP+ + 2 Nitrate | cytosol | 1.14.12.17 | WP_092869304.1 | -

Genes: WP_092868817.1, WP_092869722.1, WP_092867349.1, WP_092867810.1, WP_092866082.1, WP_092868771.1, WP_092869304.1